# Cyanoamino acid metabolism - Mycolicibacterium smegmatis MC2 155
KEGG pathway msm00460
Organism: Mycolicibacterium smegmatis MC2 155 (Prokaryotes > Bacteria > Actinomycetota > Mycolicibacterium)
Projected from a reference pathway through KEGG orthologs, so not all of it need apply to this organism.
Class: Metabolism > Metabolism of other amino acids

## Reactions
Formamide => Ammonia. Formamide + H2O <=> Formate + Ammonia (R00524, EC 3.5.1.49). Catalysed by formamidase: MSMEG_0484, MSMEG_3403, MSMEG_4367, MSMEG_5335.
alpha-Aminopropiononitrile => Alanine. alpha-Aminopropiononitrile + 2 H2O <=> Alanine + Ammonia (R03542, EC 3.5.5.1). Catalysed by nitrilase: MSMEG_1120, MSMEG_4138, MSMEG_5373.
gamma-Amino-gamma-cyanobutanoate => Glutamate. gamma-Amino-gamma-cyanobutanoate + 2 H2O <=> Glutamate + Ammonia (R01887, EC 3.5.5.1). Catalysed by nitrilase: MSMEG_1120, MSMEG_4138, MSMEG_5373.
L-Asparagine => L-Aspartate. L-Asparagine + H2O <=> L-Aspartate + Ammonia (R00485, EC 3.5.1.1). Catalysed by L-asparaginase: MSMEG_3173.
3-Cyano-L-alanine => gamma-Glutamyl-beta-cyanoalanine. 3-Cyano-L-alanine + L-Glutamate <=> gamma-Glutamyl-beta-cyanoalanine + H2O (R03970, EC 2.3.2.2). Catalysed by gamma-glutamyltranspeptidase / glutathione hydrolase: MSMEG_0184, MSMEG_1463, ggt (MSMEG_1615), ggt (MSMEG_3076).
3-Aminopropiononitrile => gamma-Glutamyl-beta-aminopropiononitrile. 3-Aminopropiononitrile + L-Glutamate <=> gamma-Glutamyl-beta-aminopropiononitrile + H2O (R03971, EC 2.3.2.2). Catalysed by gamma-glutamyltranspeptidase / glutathione hydrolase: MSMEG_0184, MSMEG_1463, ggt.
Dhurrin => (S)-4-Hydroxymandelonitrile. Dhurrin + H2O <=> (S)-4-Hydroxymandelonitrile + beta-D-Glucose (R10035, EC 3.2.1.21). Catalysed by beta-glucosidase: MSMEG_2556; beta-glucosidase: MSMEG_5142.
Glycine <=> L-Serine. 5,10-Methylenetetrahydrofolate + Glycine + H2O <=> Tetrahydrofolate + L-Serine (R00945, EC 2.1.2.1). Catalysed by glycine hydroxymethyltransferase: glyA (MSMEG_5249).
Prunasin => Mandelonitrile. Prunasin + H2O <=> Mandelonitrile + D-Glucose (R02558, EC 3.2.1.21). Catalysed by beta-glucosidase: MSMEG_2556; beta-glucosidase: MSMEG_5142.
Amygdalin => Prunasin. Prunasin + D-Glucose <=> Amygdalin + H2O (R02985, EC 3.2.1.21). Catalysed by beta-glucosidase: MSMEG_2556; beta-glucosidase: MSMEG_5142.
Lotaustralin => (2R)-2-Hydroxy-2-methylbutanenitrile. Lotaustralin + H2O <=> (2R)-2-Hydroxy-2-methylbutanenitrile + beta-D-Glucose (R10039, EC 3.2.1.21). Catalysed by beta-glucosidase: MSMEG_2556; beta-glucosidase: MSMEG_5142.
Linamarin => Acetone cyanohydrin. Linamarin + H2O <=> Acetone cyanohydrin + beta-D-Glucose (R10040, EC 3.2.1.21). Catalysed by beta-glucosidase: MSMEG_2556; beta-glucosidase: MSMEG_5142.

## Compounds on the reference map, across all species
Ammonia; Glycine; L-Aspartate; L-Serine; L-Phenylalanine; L-Tyrosine; L-Cysteine; L-Asparagine; L-Valine; Glutamate; L-Isoleucine; Formamide; Mandelonitrile; Prunasin; Hydrogen cyanide; Alanine; Linamarin; 3-Cyano-L-alanine; Acetone cyanohydrin; N-Hydroxy-L-tyrosine; (E)-2-Methylpropanal oxime; (S)-4-Hydroxymandelonitrile; (E)-4-Hydroxyphenylacetaldoxime; Dhurrin; 3-Aminopropiononitrile; gamma-Glutamyl-beta-cyanoalanine; alpha-Aminopropiononitrile; gamma-Amino-gamma-cyanobutanoate; gamma-Glutamyl-beta-aminopropiononitrile; Amygdalin; Lotaustralin; N,N-Dihydroxy-L-tyrosine; Phenylacetonitrile; (Z)-Phenylacetaldehyde oxime; (2R)-2-Hydroxy-2-methylbutanenitrile; (E)-2-Methylbutanal oxime; N-Hydroxy-L-phenylalanine; (E)-Phenylacetaldoxime; N,N-Dihydroxy-L-phenylalanine; N-Hydroxy-L-isoleucine; N,N-Dihydroxy-L-isoleucine; (Z)-2-Methylbutanal oxime; N-Hydroxy-L-valine; N,N-Dihydroxy-L-valine; (Z)-2-Methylpropanal oxime

## Related pathways
Alanine, aspartate and glutamate metabolism; Glycine, serine and threonine metabolism; Cysteine and methionine metabolism; Valine, leucine and isoleucine biosynthesis; Tyrosine metabolism; Phenylalanine metabolism; beta-Alanine metabolism; Selenocompound metabolism; D-Amino acid metabolism; Glutathione metabolism; Nitrogen metabolism
